S-adenosylmethioninamine biosynthesis in Acetobacter pasteurianus NBRC 3278

Class: Amine and polyamine biosynthesis. Proteins placed by automatic annotation (unreviewed entries).

Sub-pathway: S-adenosylmethioninamine from S-adenosyl-L-methionine
Step 1 of 1: adenosylmethionine decarboxylase (EC 4.1.1.50). Genes: spe (NBRC3278_2236, A0A401X5Z2)
  S-adenosyl-L-methionine + H(+) = S-adenosyl 3-(methylsulfanyl)propylamine + CO2 [RHEA:15981]
